Organism: Mus musculus (translated from human by orthology)

Regulation collected from pathway and interaction resources:
- Pdk2 ([Pyruvate dehydrogenase (acetyl-transferring)] kinase isozyme 2, mitochondrial) acts on [this gene product] [HPRD, PhosphoPoint, SPIKE; PMID 12573248, 12816949, 16189514]
- Ar (Androgen receptor) regulates transcription of [this gene product] [HTRIdb; PMID 20610535]
- Foxo1 (Forkhead box protein O1) represses transcription of [this gene product] [SIGNOR; PMID 12488434]
- Foxp3 (Forkhead box protein P3) regulates transcription of [this gene product] [HTRIdb; PMID 20554955]
- Pax6 (Paired box protein Pax-6) represses transcription of [this gene product] [RegNetwork, TRED, TRRUST, DoRothEA confidence A; PMID 12783165]
- Yy1 (Transcriptional repressor protein YY1) induces transcription of [this gene product] [ORegAnno, DoRothEA confidence D; PMID 22951020]
- Binding partners, no direction known: Dlat [HINT, HPRD, Lit-BM-17, SPIKE; PMID 14638692, 21988832, 16189514]; Dld [DIP, HINT, HPRD, HuRI, IntAct, Lit-BM-17, SPIKE; PMID 16442803, 16263718, 33961781, 32296183, 26186194, 17145710]; Ewsr1 [HPRD, SPIKE; PMID 16189514, 16713569]; Pdhb [HPRD, SPIKE, Wang; PMID 7864652, 16189514]

Target: Pdhx
Identifier: Q8BKZ9
Protein name: Pyruvate dehydrogenase protein X component, mitochondrial